Organism: Amylolactobacillus amylophilus DSM 20533 = JCM 1125. Proteins placed by automatic annotation (unreviewed entries).

Sub-pathway: (S)-lactate from pyruvate
Step 1 of 1: L-lactate dehydrogenase (EC 1.1.1.27). Genes: ldh (FD40_GL001047, A0A0R1YK65)
  (S)-lactate + NAD(+) = pyruvate + NADH + H(+) [RHEA:23444]

Not placed at a step:
Other members. Genes: ldh (LA20533_02575, A0A1L6XB78)

Pathway: pyruvate fermentation to lactate (fermentation) in Amylolactobacillus amylophilus DSM 20533 = JCM 1125.
